Starch and sucrose metabolism - Xylanimonas protaetiae
KEGG pathway xya00500
Organism: Xylanimonas protaetiae (Prokaryotes > Bacteria > Actinomycetota > Xylanimonas)
The steps and any description are KEGG's general ones. This genome's genes are matched to them by orthology.
Class: Metabolism > Carbohydrate metabolism

## Trehalose biosynthesis, D-glucose-1P => trehalose (module M00565, partly present)
(1) D-Glucose 1-phosphate => ADP-glucose. ATP + D-Glucose 1-phosphate <=> Diphosphate + ADP-glucose (R00948, EC 2.7.7.27). Catalysed by glucose-1-phosphate adenylyltransferase: glgC (ET471_12840).
(2) ADP-glucose => Amylose. Reaction R02421. No gene is listed for this step.
(3) Amylose <=> Starch (R02110, EC 2.4.1.18). Catalysed by 1,4-alpha-glucan branching enzyme: glgB (ET471_00595).
(4) Starch => Maltodextrin. Starch + n H2O <=> (n+1) Maltodextrin (R11261, EC 3.2.1.68). Catalysed by isoamylase: glgX (ET471_00565).
(5) Maltodextrin <=> 1-alpha-D-[(1->4)-alpha-D-Glucosyl](n-1)-alpha-D-glucopyranoside. Reaction R01824. No gene is listed for this step.
(6) 1-alpha-D-[(1->4)-alpha-D-Glucosyl](n-1)-alpha-D-glucopyranoside => alpha,alpha-Trehalose. 1-alpha-D-[(1->4)-alpha-D-Glucosyl](n-1)-alpha-D-glucopyranoside + H2O <=> alpha,alpha-Trehalose + Maltodextrin (R11256, EC 3.2.1.141). Catalysed by maltooligosyltrehalose trehalohydrolase: ET471_15215.

## Glycogen degradation, glycogen => glucose-6P (module M00855, partly present)
(1) Starch => D-Glucose 1-phosphate. Starch + Orthophosphate <=> Amylose + D-Glucose 1-phosphate (R02111, EC 2.4.1.1). Catalysed by glycogen phosphorylase: ET471_16970; 4-alpha-glucanotransferase: malQ (ET471_10860).
(2) D-Glucose 1-phosphate <=> D-Glucose 6-phosphate (R08639, EC 5.4.2.2). Catalysed by phosphoglucomutase: ET471_06210.

## Further reactions
D-Glucose 1-phosphate => UDP-glucose. UTP + D-Glucose 1-phosphate <=> Diphosphate + UDP-glucose (R00289, EC 2.7.7.9). Catalysed by UTP--glucose-1-phosphate uridylyltransferase: ET471_14025.
D-Glucose 1-phosphate => CDP-glucose. CTP + D-Glucose 1-phosphate <=> Diphosphate + CDP-glucose (R00956, EC 2.7.7.33). Catalysed by glucose-1-phosphate cytidylyltransferase: ET471_02315.
D-Glucose => D-Glucose 6-phosphate. ATP + D-Glucose <=> ADP + D-Glucose 6-phosphate (R00299, EC 2.7.1.2). Catalysed by glucokinase: ET471_10505, ET471_15785, ET471_17765.
alpha,alpha-Trehalose => D-Glucose. alpha,alpha-Trehalose + H2O <=> 2 D-Glucose (R00010, EC 3.2.1.28). Catalysed by alpha,alpha-trehalase: ET471_02145.
D-Glucose 6-phosphate <=> D-Fructose 6-phosphate (R00771, EC 5.3.1.9). Catalysed by glucose-6-phosphate isomerase: ET471_06300.
UDP-glucose + D-Glucose 6-phosphate => alpha,alpha'-Trehalose 6-phosphate. UDP-glucose + alpha-D-Glucose 6-phosphate <=> UDP + alpha,alpha'-Trehalose 6-phosphate (R02737, EC 2.4.1.15). Catalysed by trehalose 6-phosphate synthase/phosphatase: ET471_03175.
alpha,alpha'-Trehalose 6-phosphate => alpha,alpha-Trehalose. alpha,alpha'-Trehalose 6-phosphate + H2O <=> alpha,alpha-Trehalose + Orthophosphate (R02778, EC 3.1.3.12). Catalysed by trehalose 6-phosphate synthase/phosphatase: ET471_03175.
alpha,alpha-Trehalose => alpha,alpha'-Trehalose 6-phosphate. alpha,alpha-Trehalose + Protein N(pi)-phospho-L-histidine <=> alpha,alpha'-Trehalose 6-phosphate + Protein histidine (R02780, EC 2.7.1.201). Catalysed by sugar PTS system EIIA component: ET471_04315.
D-Glucose 1-phosphate + ADP-glucose => alpha-Maltose 1-phosphate. ADP-glucose + D-Glucose 1-phosphate <=> ADP + alpha-Maltose 1-phosphate (R11530, EC 2.4.1.342). Catalysed by alpha-maltose-1-phosphate synthase: ET471_02275, glgA (ET471_12845).
alpha-Maltose 1-phosphate => Amylose. alpha-Maltose 1-phosphate + Amylose(n) <=> Orthophosphate + Amylose(n+2) (R09994, EC 2.4.99.16). Catalysed by starch synthase (maltosyl-transferring): ET471_00575.
Cellobiose => D-Glucose. Cellobiose + H2O <=> 2 D-Glucose (R00306, EC 3.2.1.21). Catalysed by beta-glucosidase: ET471_09805; beta-glucosidase: ET471_01045, ET471_01875, ET471_17740.
Cellobiose => D-Glucose 1-phosphate + D-Glucose. Cellobiose + Orthophosphate <=> D-Glucose 1-phosphate + D-Glucose (R00952, EC 2.4.1.20). Catalysed by cellobiose phosphorylase: ET471_01885.
Cellulose => Cellodextrin. Cellulose + H2O <=> Cellulose + Cellodextrin (R11307, EC 3.2.1.4). Catalysed by endoglucanase: ET471_06765.
Cellodextrin => Cellobiose + D-Glucose. Cellodextrin + (n-2) H2O <=> (n-2) D-Glucose + Cellobiose (R02887, EC 3.2.1.21). Catalysed by beta-glucosidase: ET471_09805; beta-glucosidase: ET471_01045, ET471_01875, ET471_17740.
Cellodextrin <=> Cellobiose (R11308, EC 3.2.1.4). Catalysed by endoglucanase: ET471_06765.
Starch <=> Dextrin + Maltose (R02112, EC 3.2.1.1, 3.2.1.133). Catalysed by cyclomaltodextrinase / maltogenic alpha-amylase / neopullulanase: ET471_00670; maltose alpha-D-glucosyltransferase / alpha-amylase: treS (ET471_00580).
Maltose => D-Glucose. Maltose + H2O <=> 2 D-Glucose (R00028, EC 3.2.1.20). Catalysed by alpha-glucosidase: ET471_05625, ET471_16615, ET471_16645.
Maltose <=> alpha,alpha-Trehalose (R01557, EC 5.4.99.16). Catalysed by maltose alpha-D-glucosyltransferase / alpha-amylase: treS.
Maltose => Maltose 6'-phosphate. Protein N(pi)-phospho-L-histidine + Maltose <=> Protein histidine + Maltose 6'-phosphate (R04111, EC 2.7.1.208). Catalysed by sugar PTS system EIIA component: ET471_04315.
Maltose => D-Glucose + Amylose. Amylose + n D-Glucose <=> n Maltose (R05196, EC 2.4.1.25). Catalysed by 4-alpha-glucanotransferase: malQ.
Maltose => alpha-Maltose 1-phosphate. ATP + Maltose <=> ADP + alpha-Maltose 1-phosphate (R09945, EC 2.7.1.175). Catalysed by maltokinase: ET471_00585.
Cyclomaltodextrin => Maltodextrin. Cyclomaltodextrin + H2O <=> Maltodextrin (R03122, EC 3.2.1.54). Catalysed by cyclomaltodextrinase / maltogenic alpha-amylase / neopullulanase: ET471_00670.
Maltodextrin => Maltose. Maltodextrin + H2O <=> Maltose (R11262, EC 3.2.1.1, 3.2.1.133). Catalysed by cyclomaltodextrinase / maltogenic alpha-amylase / neopullulanase: ET471_00670; maltose alpha-D-glucosyltransferase / alpha-amylase: treS.
Sucrose => D-Glucose + D-Fructose. Sucrose + H2O <=> D-Fructose + D-Glucose (R00801, EC 3.2.1.20). Catalysed by alpha-glucosidase: ET471_05625, ET471_16615, ET471_16645.
Sucrose <=> D-Fructose + D-Glucose 1-phosphate. Sucrose + Orthophosphate <=> D-Fructose + D-Glucose 1-phosphate (R00803, EC 2.4.1.7). Catalysed by sucrose phosphorylase: gtfA (ET471_17695).
beta-D-Glucoside => D-Glucose. beta-D-Glucoside + H2O <=> D-Glucose + ROH (R03527, EC 3.2.1.21). Catalysed by beta-glucosidase: ET471_09805; beta-glucosidase: ET471_01045, ET471_01875, ET471_17740.

## Compounds on the reference map, across all species
UDP-glucose; D-Glucose; D-Fructose 6-phosphate; Sucrose; D-Glucose 6-phosphate; D-Fructose; D-Glucose 1-phosphate; Cellobiose; Maltose; Isomaltose; Starch; Dextran; GDP-glucose; ADP-glucose; CDP-glucose; beta-D-Glucose 1-phosphate; alpha,alpha'-Trehalose 6-phosphate; Amylose; Dextrin; Cellulose; beta-D-Glucoside; 1,3-beta-D-Glucan; Cyclomaltodextrin; alpha,alpha-Trehalose; alpha-D-Glucose 1,6-bisphosphate; Levanbiose; Cellodextrin; Maltodextrin; Sucrose 6'-phosphate; Maltose 6'-phosphate; (2,1-beta-D-Fructosyl)n; 6-Phospho-beta-D-glucosyl-(1,4)-D-glucose; 3-Ketosucrose; Levan; 1-alpha-D-[(1->4)-alpha-D-Glucosyl](n-1)-alpha-D-glucopyranoside; Sucrose 6-phosphate; alpha-Maltose 1-phosphate

## Related pathways
Glycolysis / Gluconeogenesis; Mycolic acid biosynthesis; Amino sugar and nucleotide sugar metabolism
